Organism: Alginatibacterium sediminis. Proteins placed by automatic annotation (unreviewed entries).

Sub-pathway: pyridoxal 5'-phosphate from pyridoxine 5'-phosphate
Step 1 of 1: pyridoxal 5'-phosphate synthase (EC 1.4.3.5). Genes: pdxH (DBZ36_09525, A0A420ED87)
  pyridoxine 5'-phosphate + O2 = pyridoxal 5'-phosphate + H2O2 [RHEA:15149]
  pyridoxamine 5'-phosphate + O2 + H2O = pyridoxal 5'-phosphate + H2O2 + NH4(+) [RHEA:15817]

Pathway: pyridoxal 5'-phosphate salvage (cofactor metabolism) in Alginatibacterium sediminis.
